Ectoine biosynthesis in Pseudomonas borbori

Class: Amine and polyamine biosynthesis. Proteins placed by automatic annotation (unreviewed entries).

Sub-pathway: L-ectoine from L-aspartate 4-semialdehyde
Step 1 of 3: diaminobutyrate--2-oxoglutarate transaminase (EC 2.6.1.76). Genes: SAMN05216190_11283 (A0A1I5R5W9)
  L-2,4-diaminobutanoate + 2-oxoglutarate = L-aspartate 4-semialdehyde + L-glutamate [RHEA:11160]
Step 2 of 3: diaminobutyrate acetyltransferase (EC 2.3.1.178). Genes: ectA (SAMN05216190_11282, A0A1I5R593)
  L-2,4-diaminobutanoate + acetyl-CoA = (2S)-4-acetamido-2-aminobutanoate + CoA + H(+) [RHEA:16901]
Step 3 of 3: ectoine synthase (EC 4.2.1.108). Genes: ectC (SAMN05216190_11284, A0A1I5R5K5)
  (2S)-4-acetamido-2-aminobutanoate = L-ectoine + H2O [RHEA:17281]
